Glutathione metabolism in Adhaeretor mobilis

Class: Sulfur metabolism. Proteins placed by automatic annotation (unreviewed entries).

Member: glutathione gamma-glutamate hydrolase (EC 3.4.19.13); gamma-glutamyltransferase (EC 2.3.2.2). Genes: ggt_1 (HG15A2_15270, A0A517MTP6)
  an S-substituted glutathione + H2O = an S-substituted L-cysteinylglycine + L-glutamate [RHEA:59468]
  an N-terminal (5-L-glutamyl)-[peptide] + an alpha-amino acid = 5-L-glutamyl amino acid + an N-terminal L-alpha-aminoacyl-[peptide] [RHEA:23904]
  glutathione + H2O = L-cysteinylglycine + L-glutamate [RHEA:28807]
